(R)-pantothenate biosynthesis in Exserohilum turcica Et28A

Class: Cofactor biosynthesis. Proteins placed by automatic annotation (unreviewed entries).

Sub-pathway: (R)-pantoate from 3-methyl-2-oxobutanoate
Step 1 of 2: 3-methyl-2-oxobutanoate hydroxymethyltransferase (EC 2.1.2.11). Genes: SETTUDRAFT_178115 (R0KRN9)
  (6R)-5,10-methylene-5,6,7,8-tetrahydrofolate + 3-methyl-2-oxobutanoate + H2O = 2-dehydropantoate + (6S)-5,6,7,8-tetrahydrofolate [RHEA:11824]

Sub-pathway: (R)-pantothenate from (R)-pantoate and beta-alanine
Step 1 of 1: pantoate--beta-alanine ligase (AMP-forming) (EC 6.3.2.1). Genes: SETTUDRAFT_41426 (R0IQD5)
  (R)-pantoate + beta-alanine + ATP = (R)-pantothenate + AMP + diphosphate + H(+) [RHEA:10912]
